NAD(+) biosynthesis in Brevundimonas mediterranea

Class: Cofactor biosynthesis. Proteins placed by automatic annotation (unreviewed entries).

Sub-pathway: iminoaspartate from L-aspartate (oxidase route)
Step 1 of 1: L-aspartate oxidase (EC 1.4.3.16). Genes: nadB (BREV_BREV_03430, A0A7Z8Y1I2)
  L-aspartate + O2 = iminosuccinate + H2O2 [RHEA:25876]

Sub-pathway: nicotinate D-ribonucleotide from nicotinate
Step 1 of 1: nicotinate phosphoribosyltransferase (EC 6.3.4.21). Genes: pncB (BREV_BREV_00016, A0A7Z8Y2K2)
  5-phospho-alpha-D-ribose 1-diphosphate + nicotinate + ATP + H2O = nicotinate beta-D-ribonucleotide + ADP + phosphate + diphosphate [RHEA:36163]

Sub-pathway: quinolinate from iminoaspartate
Step 1 of 1: quinolinate synthase (EC 2.5.1.72). Genes: nadA (BREV_BREV_02469, A0A7Z8Y5G8)
  iminosuccinate + dihydroxyacetone phosphate = quinolinate + phosphate + 2 H2O + H(+) [RHEA:25888]

Sub-pathway: nicotinate D-ribonucleotide from quinolinate
Step 1 of 1: nicotinate-nucleotide diphosphorylase (carboxylating) (EC 2.4.2.19). Genes: nadC (BREV_BREV_03429, A0A7Z8Y189)
  nicotinate beta-D-ribonucleotide + CO2 + diphosphate = quinolinate + 5-phospho-alpha-D-ribose 1-diphosphate + 2 H(+) [RHEA:12733]

Sub-pathway: deamido-NAD(+) from nicotinate D-ribonucleotide
Step 1 of 1: nicotinate-nucleotide adenylyltransferase (EC 2.7.7.18). Genes: nadD (BREV_BREV_01635, A0A7Z8Y2Z8)
  nicotinate beta-D-ribonucleotide + ATP + H(+) = deamido-NAD(+) + diphosphate [RHEA:22860]

Sub-pathway: NAD(+) from deamido-NAD(+) (L-Gln route)
Step 1 of 1: NAD(+) synthase (glutamine-hydrolyzing) (EC 6.3.5.1). Genes: nadE_2 (BREV_BREV_02475, A0A7W6F107), nadE_1 (BREV_BREV_01716, A0A7Z9C5N6)
  deamido-NAD(+) + L-glutamine + ATP + H2O = L-glutamate + AMP + diphosphate + NAD(+) + H(+) [RHEA:24384]
